A KEGG organism pathway
Organism: Equus caballus (horse) (Eukaryotes > Animals > Mammals > Perissodactyla)
Genes are placed on KEGG's reference pathway by orthology. The organism may not use every step.

## Interactions and regulation (reference wiring, genes placed by orthology)
TLR4/TLR2/111771935 [TLR4] activates MYD88.
TLR4/TLR2/111771935 [TLR4] indirectly activates NOS2.
MYD88 activates IRAK1/IRAK4.
IRAK1/IRAK4 activates TRAF6.
TRAF6 activates the complex of TAB1/TAB2 + MAP3K7.
The complex of TAB1/TAB2 + MAP3K7 indirectly phosphorylates NFKBIB/NFKBIA.
NFKBIB/NFKBIA dissociates from NFKB1/RELA.
NFKB1/RELA induces expression of IL1A, IL1B/LOC111768185, IL12A/IL12B and TNF.
NOS2 activates Nitric oxide.
IL4 indirectly inhibits NOS2.
IL10 indirectly inhibits NOS2.
LOC100060505/LOC100060539 binds CR1L.
CR1L indirectly activates PTGS2.
PTGS2 activates Prostaglandin E2.
LOC100060505/LOC100060539 binds ITGAM/ITGB2/100056049 [ITGB2].
ITGAM/ITGB2/100056049 [ITGB2] indirectly activates PTGS2.
TGFB1 group (TGFB1, TGFB2, TGFB3, 111771316 [TGFB2]) indirectly inhibits NOS2.
100146643 [IGH] binds 100059796 [FCGR1A] group (100059796 [FCGR1A], 111773647 [FCGR1A], LOC100051733, LOC100065733, LOC100147417, LOC100051526).
100059796 [FCGR1A] group indirectly activates MAPK12 group (MAPK12, MAPK11, MAPK14, MAPK13) and PTGS2.
MAPK12 group induces expression of NOS2 and IL12A/IL12B.
EEF1A1/EEF1A2 activates PTPN6.
PTPN6 inhibits MAPK1/MAPK3 and JAK1/JAK2 by dephosphorylation.
MAPK1/MAPK3 activates ELK1 and JUN by phosphorylation.
ELK1 induces expression of FOS.
JAK1/JAK2 activates STAT1 by phosphorylation.
STAT1 induces expression of NOS2, IL12A/IL12B and DRA group (DRA, DRB, DQA, DQB, 100060531 [MHC2], 100060697 [MHC2], 100060770 [MHC2], 100060996 [MHC2], 100061035 [MHC2], 100061127 [MHC2], 111767457 [MHC2]).
N-Acylsphingosine inhibits PRKCB.
N-Acylsphingosine indirectly inhibits MAPK1/MAPK3.
PRKCB activates the complex of NCF2 + NCF4 + NCF1.
PRKCB activates MAPK1/MAPK3 by phosphorylation.
The complex of NCF2 + NCF4 + NCF1 dissociates from the complex of CYBB + CYBA.
IFNG binds the complex of IFNGR1 + IFNGR2.
The complex of IFNGR1 + IFNGR2 binds JAK1/JAK2.
The complex of IFNGR1 + IFNGR2 indirectly induces expression of MARCKSL1.

## Genes
NFKB1 (100067894): nuclear factor NF-kappa-B p105 subunit isoform X4 [K02580]
NFKBIB (100064368): NF-kappa-B inhibitor beta isoform X1 [K02581]
TNF (100033834): tumor necrosis factor [K03156]
TRAF6 (100052296): TNF receptor-associated factor 6 [K03175; EC 2.3.2.27]
EEF1A1 (100009682): elongation factor 1-alpha 1 [K03231]
EEF1A2 (100060464): elongation factor 1-alpha 2 [K03231]
LOC100060505 (100060505): complement C3-like [K03990]
LOC100060539 (100060539): complement C3 [K03990]
CR1L (106783153): LOW QUALITY PROTEIN: complement component receptor 1-like protein [K04011]
MAPK1 (100057701): mitogen-activated protein kinase 1 isoform X2 [K04371; EC 2.7.11.24]
MAPK3 (100066173): mitogen-activated protein kinase 3 [K04371; EC 2.7.11.24]
ELK1 (100051388): ETS domain-containing protein Elk-1 [K04375]
FOS (100051632): proto-oncogene c-Fos [K04379]
IL1A (100064969): interleukin-1 alpha precursor [K04383]
TAB1 (100070300): TGF-beta-activated kinase 1 and MAP3K7-binding protein 1 isoform X1 [K04403]
TAB2 (100060433): TGF-beta-activated kinase 1 and MAP3K7-binding protein 2 isoform X1 [K04404]
MAP3K7 (100065841): mitogen-activated protein kinase kinase kinase 7 isoform X2 [K04427; EC 2.7.11.25]
MAPK12 (100056239): mitogen-activated protein kinase 12 [K04441; EC 2.7.11.24]
MAPK11 (100056278): mitogen-activated protein kinase 11 isoform X1 [K04441; EC 2.7.11.24]
MAPK14 (100063532): mitogen-activated protein kinase 14 isoform X1 [K04441; EC 2.7.11.24]
MAPK13 (106782258): mitogen-activated protein kinase 13 [K04441; EC 2.7.11.24]
JAK2 (100051487): tyrosine-protein kinase JAK2 isoform X1 [K04447; EC 2.7.10.2]
JUN (100067469): transcription factor AP-1 [K04448]
IL1B (100034237): interleukin-1 beta [K04519]
IL1B (100052414): interleukin-1 beta [K04519]
LOC111768185 (111768185): interleukin-1 beta-like [K04519]
IFNG (100034181): interferon gamma precursor [K04687]
MYD88 (100053940): myeloid differentiation primary response protein MyD88 [K04729]
IRAK1 (100059262): interleukin-1 receptor-associated kinase 1 isoform X1 [K04730; EC 2.7.11.1]
IRAK4 (100054848): interleukin-1 receptor-associated kinase 4 isoform X1 [K04733; EC 2.7.11.1]
NFKBIA (100058000): NF-kappa-B inhibitor alpha [K04734]
RELA (100057483): transcription factor p65 [K04735]
IFNGR1 (100073195): interferon gamma receptor 1 [K05132]
IFNGR2 (100063333): interferon gamma receptor 2 [K05133]
IL12A (100034215): interleukin-12 subunit alpha [K05406]
IL12B (100034222): interleukin-12 subunit beta precursor [K05425]
IL4 (100034225): interleukin-4 precursor [K05430]
IL10 (100034187): interleukin-10 precursor [K05443]
PTPN6 (100052882): tyrosine-protein phosphatase non-receptor type 6 isoform X2 [K05697; EC 3.1.3.48]
ITGB1 (100055024): integrin beta-1 precursor [K05719]
ITGAM (100064803): integrin alpha-M isoform X1 [K06461]
LOC100051526 (100051526): low affinity immunoglobulin gamma Fc region receptor III-B precursor [K06463]
100056049: integrin beta-2 [K06464]
ITGB2 (100056128): integrin beta-2 [K06464]
LOC100051733 (100051733): low affinity immunoglobulin gamma Fc region receptor II-a isoform X1 [K06472]
LOC100065733 (100065733): low affinity immunoglobulin gamma Fc region receptor III isoform X1 [K06472]
LOC100147417 (100147417): uncharacterized protein LOC100147417 isoform X1 [K06472]
ITGA4 (100067886): integrin alpha-4 isoform X1 [K06483]
100059796: LOW QUALITY PROTEIN: high affinity immunoglobulin gamma Fc receptor I [K06498]
111773647: high affinity immunoglobulin gamma Fc receptor I-like [K06498]
DRA (100051944): MHC class II DR alpha chain precursor [K06752]
DRB (100052006): MHC class II DR-beta chain precursor [K06752]
DQA (100052063): MHC class II DQ-alpha chain [K06752]
DQA (100052125): MHC class II DQ-alpha chain precursor [K06752]
DQB (100052184): MHC class II DQ-beta chain precursor [K06752]
DQA (100052249): MHC class II DQ-alpha precursor [K06752]
DRB (100052310): MHC class II DR-beta chain precursor [K06752]
DRB (100052364): MHC class II DR-beta chain precursor [K06752]
DQB (100060320): MHC class II DQ-beta chain precursor [K06752]
100060531: HLA class II histocompatibility antigen, DQ beta 2 chain isoform X1 [K06752]
100060697: DLA class II histocompatibility antigen, DR-1 beta chain-like [K06752]
100060770: HLA class II histocompatibility antigen, DO beta chain isoform X1 [K06752]
100060996: HLA class II histocompatibility antigen, DM beta chain isoform X1 [K06752]
100061035: HLA class II histocompatibility antigen, DM alpha chain-like precursor [K06752]
100061127: HLA class II histocompatibility antigen, DO alpha chain [K06752]
111767457: DLA class II histocompatibility antigen, DR-1 beta chain-like [K06752]
100146643: immunoglobulin epsilon heavy chain [K06856]
CYBA (100049843): cytochrome b-245 light chain isoform X1 [K08009]
NCF2 (100051787): neutrophil cytosol factor 2 [K08010]
NCF1 (100146522): neutrophil cytosol factor 1 [K08011]
NCF4 (100069566): neutrophil cytosol factor 4 [K08012]
TLR2 (100009701): toll-like receptor 2 precursor [K10159]
TLR4 (100066890): toll-like receptor 4 precursor [K10160]
111771935: toll-like receptor 4 [K10160]
JAK1 (100054008): tyrosine-protein kinase JAK1 isoform X1 [K11217; EC 2.7.10.2]
STAT1 (100069633): signal transducer and activator of transcription 1-alpha/beta [K11220]
PTGS2 (791253): prostaglandin G/H synthase 2 precursor [K11987; EC 1.14.99.1]
NOS2 (791246): nitric oxide synthase, inducible [K13241; EC 1.14.13.39]
TGFB1 (100033900): transforming growth factor beta-1 precursor [K13375]
TGFB2 (100050377): transforming growth factor beta-2 isoform X2 [K13376]
111771316: transforming growth factor beta-2-like isoform X1 [K13376]
TGFB3 (100051765): transforming growth factor beta-3 [K13377]
MARCKSL1 (100070269): MARCKS-related protein [K13536]
PRKCB (100069215): protein kinase C beta type isoform X1 [K19662; EC 2.7.11.13]
CYBB (100050132): cytochrome b-245 heavy chain [K21421; EC 1.-.-.-]

This pathway is Leishmaniasis - Equus caballus (horse).
KEGG pathway ecb05140
Class: Human Diseases > Infectious disease: parasitic

Leishmania is an intracellular protozoan parasite of macrophages that causes visceral, mucosal, and cutaneous diseases. The parasite is transmitted to humans by sandflies, where they survive and proliferate intracellularly by deactivating the macrophage. Successful infection of Leishmania is achieved by alteration of signaling events in the host cell, leading to enhanced production of the autoinhibitory molecules like TGF-beta and decreased induction of cytokines such as IL12 for protective immunity. Nitric oxide production is also inhibited. In addition, defective expression of major histocompatibility complex (MHC) genes silences subsequent T cell activation mediated by macrophages, resulting in abnormal immune responses.
